Protein translocation > nucleus > nucleocytoplasmic transport > nuclear pore complex (NPC) > inner ring > scaffold nucleoporin (NUP188)
Ceratophyllum demersum, MapMan bin assignment (PLAZA 5.0)

Identifier: 23.5.1.1.2.2
Parent bin: Protein translocation > nucleus > nucleocytoplasmic transport > nuclear pore complex (NPC) > inner ring

Genes assigned to this bin (1):
- CDE05G0764
